Transport, Inner Membrane in Rhodopseudomonas palustris BAL398
Subsystem of EMBL GEMs Rhodopseudomonas palustris BAL398, a genome-scale metabolic model of Rhodopseudomonas palustris BAL398. It holds 145 reactions and 102 genes.
The model file names no subsystems; reactions are grouped by the subsystem or pathway that their identifiers have in BiGG, VMH, KEGG or MetaCyc, so a group may be only a fragment of its pathway.

1. 2-Acyl-sn-glycero-3-phosphoethanolamine (n-C12:0) transporter via facilitated diffusion (periplasm)
   2-Acyl-sn-glycero-3-phosphoethanolamine (n-C12:0) [periplasm] -> 2-Acyl-sn-glycero-3-phosphoethanolamine (n-C12:0) [cytosol]

2. 2-Acyl-sn-glycero-3-phosphoethanolamine (n-C14:0) transporter via facilitated diffusion (periplasm)
   2-Acyl-sn-glycero-3-phosphoethanolamine (n-C14:0) [periplasm] -> 2-Acyl-sn-glycero-3-phosphoethanolamine (n-C14:0) [cytosol]

3. 2-Acyl-sn-glycero-3-phosphoethanolamine (n-C14:1) transporter via facilitated diffusion (periplasm)
   2-Acyl-sn-glycero-3-phosphoethanolamine (n-C14:1) [periplasm] -> 2-Acyl-sn-glycero-3-phosphoethanolamine (n-C14:1) [cytosol]

4. 2-Acyl-sn-glycero-3-phosphoethanolamine (n-C16:1) transporter via facilitated diffusion (periplasm)
   2-Acyl-sn-glycero-3-phosphoethanolamine (n-C16:1) [periplasm] -> 2-Acyl-sn-glycero-3-phosphoethanolamine (n-C16:1) [cytosol]

5. 2-Acyl-sn-glycero-3-phosphoethanolamine (n-C18:1) transporter via facilitated diffusion (periplasm)
   2-Acyl-sn-glycero-3-phosphoethanolamine (n-C18:1) [periplasm] -> 2-Acyl-sn-glycero-3-phosphoethanolamine (n-C18:1) [cytosol]

6. 2-Acyl-sn-glycero-3-phosphoglycerol (n-C12:0) transporter via facilitated diffusion (periplasm)
   2-Acyl-sn-glycero-3-phosphoglycerol (n-C12:0) [periplasm] -> 2-Acyl-sn-glycero-3-phosphoglycerol (n-C12:0) [cytosol]

7. 2-Acyl-sn-glycero-3-phosphoglycerol (n-C14:0) transporter via facilitated diffusion (periplasm)
   2-Acyl-sn-glycero-3-phosphoglycerol (n-C14:0) [periplasm] -> 2-Acyl-sn-glycero-3-phosphoglycerol (n-C14:0) [cytosol]

8. 2-Acyl-sn-glycero-3-phosphoglycerol (n-C14:1) transporter via facilitated diffusion (periplasm)
   2-Acyl-sn-glycero-3-phosphoglycerol (n-C14:1) [periplasm] -> 2-Acyl-sn-glycero-3-phosphoglycerol (n-C14:1) [cytosol]

9. 2-Acyl-sn-glycero-3-phosphoglycerol (n-C16:0) transporter via facilitated diffusion (periplasm)
   2-Acyl-sn-glycero-3-phosphoglycerol (n-C16:0) [periplasm] -> 2-Acyl-sn-glycero-3-phosphoglycerol (n-C16:0) [cytosol]

10. 2-Acyl-sn-glycero-3-phosphoglycerol (n-C16:1) transporter via facilitated diffusion (periplasm)
   2-Acyl-sn-glycero-3-phosphoglycerol (n-C16:1) [periplasm] -> 2-Acyl-sn-glycero-3-phosphoglycerol (n-C16:1) [cytosol]

11. 2-Acyl-sn-glycero-3-phosphoglycerol (n-C18:0) transporter via facilitated diffusion (periplasm)
   2-Acyl-sn-glycero-3-phosphoglycerol (n-C18:0) [periplasm] -> 2-Acyl-sn-glycero-3-phosphoglycerol (n-C18:0) [cytosol]

12. 2-Acyl-sn-glycero-3-phosphoglycerol (n-C18:1) transporter via facilitated diffusion (periplasm)
   2-Acyl-sn-glycero-3-phosphoglycerol (n-C18:1) [periplasm] -> 2-Acyl-sn-glycero-3-phosphoglycerol (n-C18:1) [cytosol]

13. 2DHGLCNkt tpp
   H+ [periplasm] + 2-Dehydro-D-gluconate [periplasm] -> H+ [cytosol] + 2-Dehydro-D-gluconate [cytosol]

14. 4 hydroxyphenylacetate transport in via proton symport periplasm
   H+ [periplasm] + 4-Hydroxyphenylacetate [periplasm] -> H+ [cytosol] + 4-Hydroxyphenylacetate [cytosol]
   Genes: WP_044409217.1 or WP_052628996.1 or WP_080901062.1

15. Acetoacetate transport via proton symport  (periplasm)
   Acetoacetate [periplasm] + H+ [periplasm] <-> Acetoacetate [cytosol] + H+ [cytosol]
   Genes: WP_044418999.1

16. Acetate reversible transport via proton symport (periplasm)
   Acetate [periplasm] + H+ [periplasm] <-> Acetate [cytosol] + H+ [cytosol]
   Genes: WP_044414401.1

17. D-alanyl-D-alanine (DalaDala) transport via ABC system (periplasm)
   ATP [cytosol] + H2O [cytosol] + D-Alanyl-D-alanine [periplasm] -> ADP [cytosol] + D-Alanyl-D-alanine [cytosol] + H+ [cytosol] + Phosphate [cytosol]
   Genes: (WP_044407967.1 and WP_044409220.1 and WP_044411761.1 and WP_044411764.1 and WP_044415743.1) or (WP_044407967.1 and WP_044411765.1 and WP_044416507.1 and WP_044416509.1 and WP_080901209.1) or (WP_044407967.1 and WP_044413851.1 and WP_044415739.1 and WP_044416509.1 and WP_080901209.1) or (WP_044411765.1 and WP_044415739.1 and WP_044415745.1 and WP_044416509.1 and WP_080901209.1) or (WP_044411765.1 and WP_044415745.1 and WP_044416507.1 and WP_044416509.1 and WP_080901209.1)

18. L-arginine transport via ABC system (periplasm), EC 3.6.3.21
   ATP [cytosol] + H2O [cytosol] + L-Arginine [periplasm] -> ADP [cytosol] + L-Arginine [cytosol] + H+ [cytosol] + Phosphate [cytosol]
   Genes: WP_044417954.1 and WP_044417956.1 and WP_044417958.1 and WP_044417962.1

19. Arsenite transporter via sodium antiport (periplasm)
   Arsenite [cytosol] + Sodium [periplasm] -> Sodium [cytosol] + Arsenite [periplasm]
   Genes: WP_044415730.1

20. Arsenite efflux via ATP hydrolysis (periplasm), EC 3.6.3.16
   Arsenite [cytosol] + ATP [cytosol] + H2O [cytosol] -> ADP [cytosol] + H+ [cytosol] + Phosphate [cytosol] + Arsenite [periplasm]
   Genes: WP_044406067.1

21. L-aspartate transport via ABC system (periplasm), EC 3.6.3.21
   ATP [cytosol] + H2O [cytosol] + L-Aspartate [periplasm] -> ADP [cytosol] + L-Aspartate [cytosol] + H+ [cytosol] + Phosphate [cytosol]
   Genes: (WP_044411627.1 and WP_044411630.1 and WP_044411645.1 and WP_052628936.1) or (WP_044417954.1 and WP_044417956.1 and WP_044417958.1 and WP_044417962.1)

22. Aspartate transport via proton symport (2 H) (periplasm)
   L-Aspartate [periplasm] + 2 H+ [periplasm] -> L-Aspartate [cytosol] + 2 H+ [cytosol]
   Genes: WP_044414401.1

23. Butanol transport via proton symport (periplasm)
   H+ [periplasm] + Butanol [periplasm] <-> H+ [cytosol] + Butanol [cytosol]

24. Butanesulfonate transport via ABC system (periplasm)
   ATP [cytosol] + H2O [cytosol] + Butanesulfonate [periplasm] -> ADP [cytosol] + Butanesulfonate [cytosol] + H+ [cytosol] + Phosphate [cytosol]
   Genes: WP_044404133.1 and WP_044408189.1 and WP_044408192.1

25. Butyrate transport via proton symport, reversible (periplasm)
   Butyrate (n-C4:0) [periplasm] + H+ [periplasm] <-> Butyrate (n-C4:0) [cytosol] + H+ [cytosol]
   Genes: WP_044418999.1

26. Benzoate transport in via proton symport (periplasm)
   H+ [periplasm] + Benzoate [periplasm] -> H+ [cytosol] + Benzoate [cytosol]
   Genes: WP_044407876.1 or WP_044414401.1

27. Calcium transport via ABC system (periplasm), EC 3.6.3.8
   ATP [cytosol] + H2O [cytosol] + Calcium [periplasm] -> ADP [cytosol] + Calcium [cytosol] + H+ [cytosol] + Phosphate [cytosol]
   Genes: WP_044414997.1 or WP_080900799.1

28. L-Cysteinylglycine (Cys-Gly) transport via ABC system (periplasm)
   ATP [cytosol] + H2O [cytosol] + Cys-Gly [periplasm] -> ADP [cytosol] + Cys-Gly [cytosol] + H+ [cytosol] + Phosphate [cytosol]
   Genes: (WP_044407967.1 and WP_044411765.1 and WP_044416507.1 and WP_044416509.1 and WP_080901209.1) or (WP_044407967.1 and WP_044413851.1 and WP_044415739.1 and WP_044416509.1 and WP_080901209.1) or (WP_044411765.1 and WP_044415739.1 and WP_044415745.1 and WP_044416509.1 and WP_080901209.1) or (WP_044411765.1 and WP_044415745.1 and WP_044416507.1 and WP_044416509.1 and WP_080901209.1)

29. CO2 transporter via diffusion (periplasm)
   CO2 [periplasm] <-> CO2 [cytosol]
   Genes: none (spontaneous)

30. Conyferyl alcohol transport via diffusion   periplasm
   Coniferol [periplasm] <-> Coniferol [cytosol]

31. D-carnitine outward transport (H+ antiport)
   D-Carnitine [periplasm] + H+ [periplasm] <-> D-Carnitine [cytosol] + H+ [cytosol]
   Genes: WP_044416617.1

32. L-carnitine outward transport (H+ antiport)
   L-Carnitine [periplasm] + H+ [periplasm] <-> L-Carnitine [cytosol] + H+ [cytosol]
   Genes: WP_044416617.1

33. Chromate transport via ABC system (periplasm)
   ATP [cytosol] + H2O [cytosol] + Chromate [periplasm] -> ADP [cytosol] + H+ [cytosol] + Phosphate [cytosol] + Chromate [cytosol]
   Genes: WP_044414576.1 and WP_044414577.1 and WP_044414578.1 and WP_044414583.1

34. D-alanine transport in via proton symport (periplasm)
   D-Alanine [periplasm] + H+ [periplasm] -> D-Alanine [cytosol] + H+ [cytosol]

35. D-arabinose transport via proton antiport (periplasm)
   H+ [periplasm] + D Arabinose [cytosol] -> H+ [cytosol] + D Arabinose [periplasm]
   Genes: WP_044415722.1

36. Ethanesulfonate transport via ABC system (periplasm)
   ATP [cytosol] + H2O [cytosol] + Ethanesulfonate [periplasm] -> ADP [cytosol] + Ethanesulfonate [cytosol] + H+ [cytosol] + Phosphate [cytosol]
   Genes: (WP_044404133.1 and WP_044408189.1 and WP_044408192.1) or (WP_044404136.1 and WP_044414476.1 and WP_080900821.1)

37. Ethanol reversible transport via diffusion (periplasm)
   Ethanol [periplasm] <-> Ethanol [cytosol]
   Genes: none (spontaneous)

38. Fatty-acid--CoA ligase (isobutanoate transport via vectoral Co-A coupling)
   ATP [cytosol] + Coenzyme A [cytosol] + H+ [periplasm] + Isobutyrate [periplasm] -> AMP [cytosol] + H+ [cytosol] + Diphosphate [cytosol] + Isobutyryl-CoA [cytosol]

39. Iron (II) transport via ABC system (GTP) (periplasm)
   GTP [cytosol] + H2O [cytosol] + Fe2+ [periplasm] -> Fe2+ [cytosol] + GDP [cytosol] + H+ [cytosol] + Phosphate [cytosol]
   Genes: WP_044412350.1

40. Iron (III) transport via ABC system (GTP) (periplasm)
   GTP [cytosol] + H2O [cytosol] + Fe3+ [periplasm] -> Fe3+ [cytosol] + GDP [cytosol] + H+ [cytosol] + Phosphate [cytosol]
   Genes: WP_044412350.1

41. Enterochelin transport (secretion)
   Enterochelin [cytosol] + H+ [periplasm] -> H+ [cytosol] + Enterochelin [periplasm]
   Genes: WP_044411412.1

42. Fumarate transport via proton symport (2 H) (periplasm)
   Fumarate [periplasm] + 2 H+ [periplasm] -> Fumarate [cytosol] + 2 H+ [cytosol]
   Genes: WP_044414401.1

43. Sn-glycerol-3-phosphocholine transport via ABC system (periplasm)
   ATP [cytosol] + H2O [cytosol] + Sn-Glycero-3-phosphocholine [periplasm] -> ADP [cytosol] + Sn-Glycero-3-phosphocholine [cytosol] + H+ [cytosol] + Phosphate [cytosol]
   Genes: (WP_044405380.1 and WP_044405382.1 and WP_044405384.1 and WP_044416145.1) or (WP_044405382.1 and WP_044405384.1 and WP_044412873.1 and WP_044416145.1) or (WP_044405382.1 and WP_044405384.1 and WP_044414698.1 and WP_044416145.1)

44. Sn-glycerol-3-phosphoethanolamine transport via ABC system (periplasm)
   ATP [cytosol] + H2O [cytosol] + Sn-Glycero-3-phosphoethanolamine [periplasm] -> ADP [cytosol] + Sn-Glycero-3-phosphoethanolamine [cytosol] + H+ [cytosol] + Phosphate [cytosol]
   Genes: (WP_044405380.1 and WP_044405382.1 and WP_044405384.1 and WP_044416145.1) or (WP_044405382.1 and WP_044405384.1 and WP_044412873.1 and WP_044416145.1) or (WP_044405382.1 and WP_044405384.1 and WP_044414698.1 and WP_044416145.1)

45. Sn-glycerol-3-phosphoglycerol transport via ABC system (periplasm)
   ATP [cytosol] + H2O [cytosol] + Glycerophosphoglycerol [periplasm] -> ADP [cytosol] + Glycerophosphoglycerol [cytosol] + H+ [cytosol] + Phosphate [cytosol]
   Genes: (WP_044405380.1 and WP_044405382.1 and WP_044405384.1 and WP_044416145.1) or (WP_044405382.1 and WP_044405384.1 and WP_044412873.1 and WP_044416145.1) or (WP_044405382.1 and WP_044405384.1 and WP_044414698.1 and WP_044416145.1)

46. Sn-glycerol-3-phosphoethanolamine transport via ABC system (periplasm)
   ATP [cytosol] + H2O [cytosol] + Sn-Glycero-3-phospho-1-inositol [periplasm] -> ADP [cytosol] + Sn-Glycero-3-phospho-1-inositol [cytosol] + H+ [cytosol] + Phosphate [cytosol]
   Genes: (WP_044405380.1 and WP_044405382.1 and WP_044405384.1 and WP_044416145.1) or (WP_044405382.1 and WP_044405384.1 and WP_044412873.1 and WP_044416145.1) or (WP_044405382.1 and WP_044405384.1 and WP_044414698.1 and WP_044416145.1)

47. Sn-glycerol-3-phosphoserine transport via ABC system (periplasm)
   ATP [cytosol] + H2O [cytosol] + Glycerophosphoserine [periplasm] -> ADP [cytosol] + Glycerophosphoserine [cytosol] + H+ [cytosol] + Phosphate [cytosol]
   Genes: (WP_044405380.1 and WP_044405382.1 and WP_044405384.1 and WP_044416145.1) or (WP_044405382.1 and WP_044405384.1 and WP_044412873.1 and WP_044416145.1) or (WP_044405382.1 and WP_044405384.1 and WP_044414698.1 and WP_044416145.1)

48. D-gluconate transport via proton symport, reversible (periplasm)
   D-Gluconate [periplasm] + H+ [periplasm] <-> D-Gluconate [cytosol] + H+ [cytosol]

49. L-glutamate transport via ABC system (periplasm), EC 3.6.3.21
   ATP [cytosol] + H2O [cytosol] + L-Glutamate [periplasm] -> ADP [cytosol] + L-Glutamate [cytosol] + H+ [cytosol] + Phosphate [cytosol]
   Genes: (WP_044411627.1 and WP_044411630.1 and WP_044411645.1 and WP_052628936.1) or (WP_044417954.1 and WP_044417956.1 and WP_044417958.1 and WP_044417962.1)

50. 4-aminobutyrate/glutamate antiport (periplasm)
   4-Aminobutanoate [cytosol] + L-Glutamate [periplasm] <-> L-Glutamate [cytosol] + 4-Aminobutanoate [periplasm]
   Genes: WP_044406646.1

51. Sn-Glycerol 2-phosphate transport via ABC system (periplasm)
   ATP [cytosol] + H2O [cytosol] + Glycerol 2-phosphate [periplasm] -> ADP [cytosol] + Glycerol 2-phosphate [cytosol] + H+ [cytosol] + Phosphate [cytosol]
   Genes: (WP_044405380.1 and WP_044405382.1 and WP_044405384.1 and WP_044416145.1) or (WP_044405382.1 and WP_044405384.1 and WP_044412873.1 and WP_044416145.1) or (WP_044405382.1 and WP_044405384.1 and WP_044414698.1 and WP_044416145.1)

52. Sn-Glycerol 3-phosphate transport via ABC system (periplasm), EC 3.6.3.20
   ATP [cytosol] + H2O [cytosol] + Glycerol 3-phosphate [periplasm] -> ADP [cytosol] + Glycerol 3-phosphate [cytosol] + H+ [cytosol] + Phosphate [cytosol]
   Genes: (WP_044405380.1 and WP_044405382.1 and WP_044405384.1 and WP_044416145.1) or (WP_044405382.1 and WP_044405384.1 and WP_044412873.1 and WP_044416145.1) or (WP_044405382.1 and WP_044405384.1 and WP_044414698.1 and WP_044416145.1)

53. Glycerol transport via channel (periplasm)
   Glycerol [cytosol] <-> Glycerol [periplasm]
   Genes: none (spontaneous)

54. Guanine transport via diffusion (periplasm)
   Guanine [periplasm] <-> Guanine [cytosol]

55. H2O transport via diffusion (periplasm)
   H2O [periplasm] <-> H2O [cytosol]
   Genes: WP_044411472.1 (can also be spontaneous)

56. Hydrogen transport diffusion (periplasm)
   H2 [periplasm] <-> H2 [cytosol]
   Genes: none (spontaneous)

57. 3-hydroxycinnamic acid transport via proton symport, reversible (periplasm)
   3-hydroxycinnamic acid [periplasm] + H+ [periplasm] <-> 3-hydroxycinnamic acid [cytosol] + H+ [cytosol]
   Genes: WP_044407876.1

58. Hexanoate transport via proton symport, reversible (periplasm)
   H+ [periplasm] + Hexanoate (n-C6:0) [periplasm] <-> H+ [cytosol] + Hexanoate (n-C6:0) [cytosol]
   Genes: WP_044418999.1

59. L-histidine transport via ABC system (periplasm), EC 3.6.3.21
   ATP [cytosol] + H2O [cytosol] + L-Histidine [periplasm] -> ADP [cytosol] + H+ [cytosol] + L-Histidine [cytosol] + Phosphate [cytosol]
   Genes: WP_044417954.1 and WP_044417956.1 and WP_044417958.1 and WP_044417962.1

60. 3-(3-hydroxyphenyl)propionate transport via proton symport, reversible (periplasm)
   3-(3-hydroxy-phenyl)propionate [periplasm] + H+ [periplasm] <-> 3-(3-hydroxy-phenyl)propionate [cytosol] + H+ [cytosol]
   Genes: WP_044407876.1

61. L-isoleucine transport via ABC system (periplasm)
   ATP [cytosol] + H2O [cytosol] + L-Isoleucine [periplasm] -> ADP [cytosol] + H+ [cytosol] + L-Isoleucine [cytosol] + Phosphate [cytosol]
   Genes: (WP_044417954.1 and WP_044417956.1 and WP_044417958.1 and WP_044417962.1) or (WP_044405010.1 and WP_044405447.1 and WP_044405453.1 and WP_044405456.1 and WP_044405459.1) or (WP_044405447.1 and WP_044405450.1 and WP_044405453.1 and WP_044405456.1 and WP_080900845.1) or (WP_044405447.1 and WP_044405450.1 and WP_044405453.1 and WP_044414632.1 and WP_080900845.1) or (WP_044405447.1 and WP_044405450.1 and WP_044405453.1 and WP_044417842.1 and WP_080900845.1) or (WP_044414630.1 and WP_044414979.1 and WP_044414981.1 and WP_044417838.1 and WP_080900846.1)

62. Isethionate transport via ABC system (periplasm)
   ATP [cytosol] + H2O [cytosol] + Isethionic acid [periplasm] -> ADP [cytosol] + H+ [cytosol] + Isethionic acid [cytosol] + Phosphate [cytosol]
   Genes: (WP_044404133.1 and WP_044408189.1 and WP_044408192.1) or (WP_044404136.1 and WP_044414476.1 and WP_080900821.1)

63. KDO(2)-lipid IV A transport via ABC system (periplasm)
   ATP [cytosol] + H2O [cytosol] + KDO(2)-lipid IV(A) [cytosol] -> ADP [cytosol] + H+ [cytosol] + Phosphate [cytosol] + KDO(2)-lipid IV(A) [periplasm]
   Genes: WP_044407627.1 or WP_044413241.1

64. L-cysteate transport via ABC system (periplasm)
   ATP [cytosol] + H2O [cytosol] + L-Cysteate [periplasm] -> ADP [cytosol] + H+ [cytosol] + Phosphate [cytosol] + L-Cysteate [cytosol]
   Genes: WP_044404133.1 and WP_044408189.1 and WP_044408192.1

65. L-leucine transport via ABC system (periplasm)
   ATP [cytosol] + H2O [cytosol] + L-Leucine [periplasm] -> ADP [cytosol] + H+ [cytosol] + L-Leucine [cytosol] + Phosphate [cytosol]
   Genes: (WP_044405447.1 and WP_044405450.1 and WP_044405453.1 and WP_044414632.1) or (WP_044417954.1 and WP_044417956.1 and WP_044417958.1 and WP_044417962.1) or (WP_044405010.1 and WP_044405447.1 and WP_044405453.1 and WP_044405456.1 and WP_044405459.1) or (WP_044405447.1 and WP_044405450.1 and WP_044405453.1 and WP_044405456.1 and WP_080900845.1) or (WP_044405447.1 and WP_044405450.1 and WP_044405453.1 and WP_044413865.1 and WP_044417842.1) or (WP_044405447.1 and WP_044405450.1 and WP_044405453.1 and WP_044414632.1 and WP_080900845.1) or (WP_044405447.1 and WP_044405450.1 and WP_044405453.1 and WP_044417842.1 and WP_080900845.1) or (WP_044405450.1 and WP_044405453.1 and WP_044405588.1 and WP_044413865.1 and WP_044419100.1) or (WP_044414630.1 and WP_044414979.1 and WP_044414981.1 and WP_044417838.1 and WP_080900846.1)

66. L-lysine transport out via proton antiport (cytoplasm to periplasm)
   L-Lysine [cytosol] + H+ [periplasm] -> H+ [cytosol] + L-Lysine [periplasm]
   Genes: WP_044417884.1

67. D-Malate transport via proton symport (2 H) (periplasm)
   2 H+ [periplasm] + D-Malate [periplasm] -> 2 H+ [cytosol] + D-Malate [cytosol]
   Genes: WP_044414401.1

68. Malate transport via proton symport (2 H) (periplasm)
   2 H+ [periplasm] + L-Malate [periplasm] -> 2 H+ [cytosol] + L-Malate [cytosol]
   Genes: WP_044414401.1

69. Methanol reversible transport via diffusion (periplasm)
   Methanol [periplasm] <-> Methanol [cytosol]
   Genes: none (spontaneous)

70. L-methionine transport via ABC system (periplasm)
   ATP [cytosol] + H2O [cytosol] + L-Methionine [periplasm] -> ADP [cytosol] + H+ [cytosol] + L-Methionine [cytosol] + Phosphate [cytosol]
   Genes: WP_044417954.1 and WP_044417956.1 and WP_044417958.1 and WP_044417962.1

71. Methanesulfonate transport via ABC system (periplasm)
   ATP [cytosol] + H2O [cytosol] + Methanesulfonate [periplasm] -> ADP [cytosol] + H+ [cytosol] + Methanesulfonate [cytosol] + Phosphate [cytosol]
   Genes: (WP_044404133.1 and WP_044408189.1 and WP_044408192.1) or (WP_044404136.1 and WP_044414476.1 and WP_080900821.1)

72. Nitrate transport in via proton symport (periplasm)
   H+ [periplasm] + Nitrate [periplasm] -> H+ [cytosol] + Nitrate [cytosol]
   Genes: WP_044409121.1

73. Oxaloacetate transport via proton symport 2 H  periplasm
   2 H+ [periplasm] + Oxaloacetate [periplasm] -> 2 H+ [cytosol] + Oxaloacetate [cytosol]
   Genes: WP_044414401.1

74. Orotate transport via proton symport (2 H) (periplasm)
   2 H+ [periplasm] + Orotate [periplasm] -> 2 H+ [cytosol] + Orotate [cytosol]
   Genes: WP_044414401.1

75. Phosphatidate transport via ABC system (n-C12:0, periplasm)
   ATP [cytosol] + H2O [cytosol] + 1,2-didodecanoyl-sn-glycerol 3-phosphate [cytosol] -> ADP [cytosol] + H+ [cytosol] + Phosphate [cytosol] + 1,2-didodecanoyl-sn-glycerol 3-phosphate [periplasm]
   Genes: WP_044407627.1 or WP_044413241.1

76. Phosphatidate transport via ABC system (n-C14:0, periplasm)
   ATP [cytosol] + H2O [cytosol] + 1,2-ditetradecanoyl-sn-glycerol 3-phosphate [cytosol] -> ADP [cytosol] + H+ [cytosol] + Phosphate [cytosol] + 1,2-ditetradecanoyl-sn-glycerol 3-phosphate [periplasm]
   Genes: WP_044407627.1 or WP_044413241.1

77. Phosphatidate transport via ABC system (n-C14:1, periplasm)
   ATP [cytosol] + H2O [cytosol] + 1,2-ditetradec-7-enoyl-sn-glycerol 3-phosphate [cytosol] -> ADP [cytosol] + H+ [cytosol] + Phosphate [cytosol] + 1,2-ditetradec-7-enoyl-sn-glycerol 3-phosphate [periplasm]
   Genes: WP_044407627.1 or WP_044413241.1

78. Phosphatidate transport via ABC system (n-C16:0, periplasm)
   ATP [cytosol] + H2O [cytosol] + 1,2-dihexadecanoyl-sn-glycerol 3-phosphate [cytosol] -> ADP [cytosol] + H+ [cytosol] + Phosphate [cytosol] + 1,2-dihexadecanoyl-sn-glycerol 3-phosphate [periplasm]
   Genes: WP_044407627.1 or WP_044413241.1

79. Phosphatidate transport via ABC system (n-C16:1, periplasm)
   ATP [cytosol] + H2O [cytosol] + 1,2-dihexadec-9-enoyl-sn-glycerol 3-phosphate [cytosol] -> ADP [cytosol] + H+ [cytosol] + Phosphate [cytosol] + 1,2-dihexadec-9-enoyl-sn-glycerol 3-phosphate [periplasm]
   Genes: WP_044407627.1 or WP_044413241.1

80. Phosphatidate transport via ABC system (n-C18:0, periplasm)
   ATP [cytosol] + H2O [cytosol] + 1,2-dioctadecanoyl-sn-glycerol 3-phosphate [cytosol] -> ADP [cytosol] + H+ [cytosol] + Phosphate [cytosol] + 1,2-dioctadecanoyl-sn-glycerol 3-phosphate [periplasm]
   Genes: WP_044407627.1 or WP_044413241.1

81. Phosphatidate transport via ABC system (n-C18:1, periplasm)
   ATP [cytosol] + H2O [cytosol] + 1,2-dioctadec-11-enoyl-sn-glycerol 3-phosphate [cytosol] -> ADP [cytosol] + H+ [cytosol] + Phosphate [cytosol] + 1,2-dioctadec-11-enoyl-sn-glycerol 3-phosphate [periplasm]
   Genes: WP_044407627.1 or WP_044413241.1

82. Phenylacetic acid transport via sodium symport MSF
   Sodium [periplasm] + Phenylacetic acid [periplasm] <-> Sodium [cytosol] + Phenylacetic acid [cytosol]

83. Phosphatidylethanolamine transport via ABC system (n-C12:0, periplasm)
   ATP [cytosol] + H2O [cytosol] + Phosphatidylethanolamine (didodecanoyl, n-C12:0) [cytosol] -> ADP [cytosol] + H+ [cytosol] + Phosphate [cytosol] + Phosphatidylethanolamine (didodecanoyl, n-C12:0) [periplasm]
   Genes: WP_044407627.1 or WP_044409402.1 or WP_044413241.1

84. Phosphatidylethanolamine transport via ABC system (n-C14:0, periplasm)
   ATP [cytosol] + H2O [cytosol] + Phosphatidylethanolamine (ditetradecanoyl, n-C14:0) [cytosol] -> ADP [cytosol] + H+ [cytosol] + Phosphate [cytosol] + Phosphatidylethanolamine (ditetradecanoyl, n-C14:0) [periplasm]
   Genes: WP_044407627.1 or WP_044413241.1

85. Phosphatidylethanolamine transport via ABC system (n-C14:1, periplasm)
   ATP [cytosol] + H2O [cytosol] + Phosphatidylethanolamine (ditetradec-7-enoyl, n-C14:1) [cytosol] -> ADP [cytosol] + H+ [cytosol] + Phosphate [cytosol] + Phosphatidylethanolamine (ditetradec-7-enoyl, n-C14:1) [periplasm]
   Genes: WP_044407627.1 or WP_044413241.1

86. Phosphatidylethanolamine transport via ABC system (n-C16:0, periplasm)
   ATP [cytosol] + H2O [cytosol] + Phosphatidylethanolamine (dihexadecanoyl, n-C16:0) [cytosol] -> ADP [cytosol] + H+ [cytosol] + Phosphate [cytosol] + Phosphatidylethanolamine (dihexadecanoyl, n-C16:0) [periplasm]
   Genes: WP_044407627.1 or WP_044409402.1 or WP_044413241.1

87. Phosphatidylethanolamine transport via ABC system (n-C16:1, periplasm)
   ATP [cytosol] + H2O [cytosol] + Phosphatidylethanolamine (dihexadec-9enoyl, n-C16:1) [cytosol] -> ADP [cytosol] + H+ [cytosol] + Phosphate [cytosol] + Phosphatidylethanolamine (dihexadec-9enoyl, n-C16:1) [periplasm]
   Genes: WP_044407627.1 or WP_044409402.1 or WP_044413241.1

88. Phosphatidylethanolamine transport via ABC system (n-C18:0, periplasm)
   ATP [cytosol] + H2O [cytosol] + Phosphatidylethanolamine (dioctadecanoyl, n-C18:0) [cytosol] -> ADP [cytosol] + H+ [cytosol] + Phosphate [cytosol] + Phosphatidylethanolamine (dioctadecanoyl, n-C18:0) [periplasm]
   Genes: WP_044407627.1 or WP_044409402.1 or WP_044413241.1

89. Phosphatidylethanolamine transport via ABC system (n-C18:1, periplasm)
   ATP [cytosol] + H2O [cytosol] + Phosphatidylethanolamine (dioctadec-11-enoyl, n-C18:1) [cytosol] -> ADP [cytosol] + H+ [cytosol] + Phosphate [cytosol] + Phosphatidylethanolamine (dioctadec-11-enoyl, n-C18:1) [periplasm]
   Genes: WP_044407627.1 or WP_044409402.1 or WP_044413241.1

90. Phosphatidylglycerol transport via ABC system (n-C12:0, periplasm)
   ATP [cytosol] + H2O [cytosol] + Phosphatidylglycerol (didodecanoyl, n-C12:0) [cytosol] -> ADP [cytosol] + H+ [cytosol] + Phosphate [cytosol] + Phosphatidylglycerol (didodecanoyl, n-C12:0) [periplasm]
   Genes: WP_044407627.1 or WP_044413241.1

91. Phosphatidylglycerol transport via ABC system (n-C14:0, periplasm)
   ATP [cytosol] + H2O [cytosol] + Phosphatidylglycerol (ditetradecanoyl, n-C14:0) [cytosol] -> ADP [cytosol] + H+ [cytosol] + Phosphate [cytosol] + Phosphatidylglycerol (ditetradecanoyl, n-C14:0) [periplasm]
   Genes: WP_044407627.1 or WP_044413241.1

92. Phosphatidylglycerol transport via ABC system (n-C14:1, periplasm)
   ATP [cytosol] + H2O [cytosol] + Phosphatidylglycerol (ditetradec-7-enoyl, n-C14:1) [cytosol] -> ADP [cytosol] + H+ [cytosol] + Phosphate [cytosol] + Phosphatidylglycerol (ditetradec-7-enoyl, n-C14:1) [periplasm]
   Genes: WP_044407627.1 or WP_044413241.1

93. Phosphatidylglycerol transport via ABC system (n-C16:0, periplasm)
   ATP [cytosol] + H2O [cytosol] + Phosphatidylglycerol (dihexadecanoyl, n-C16:0) [cytosol] -> ADP [cytosol] + H+ [cytosol] + Phosphate [cytosol] + Phosphatidylglycerol (dihexadecanoyl, n-C16:0) [periplasm]
   Genes: WP_044407627.1 or WP_044413241.1

94. Phosphatidylglycerol transport via ABC system (n-C16:1, periplasm)
   ATP [cytosol] + H2O [cytosol] + Phosphatidylglycerol (dihexadec-9-enoyl, n-C16:1) [cytosol] -> ADP [cytosol] + H+ [cytosol] + Phosphate [cytosol] + Phosphatidylglycerol (dihexadec-9-enoyl, n-C16:1) [periplasm]
   Genes: WP_044407627.1 or WP_044413241.1

95. Phosphatidylglycerol transport via ABC system (n-C18:0, periplasm)
   ATP [cytosol] + H2O [cytosol] + Phosphatidylglycerol (dioctadecanoyl, n-C18:0) [cytosol] -> ADP [cytosol] + H+ [cytosol] + Phosphate [cytosol] + Phosphatidylglycerol (dioctadecanoyl, n-C18:0) [periplasm]
   Genes: WP_044407627.1 or WP_044413241.1

96. Phosphatidylglycerol transport via ABC system (n-C18:1, periplasm)
   ATP [cytosol] + H2O [cytosol] + Phosphatidylglycerol (dioctadec-11-enoyl, n-C18:1) [cytosol] -> ADP [cytosol] + H+ [cytosol] + Phosphate [cytosol] + Phosphatidylglycerol (dioctadec-11-enoyl, n-C18:1) [periplasm]
   Genes: WP_044407627.1 or WP_044413241.1

97. Phosphatidylglycerophosphate transport via ABC system (n-C12:0, periplasm)
   ATP [cytosol] + H2O [cytosol] + Phosphatidylglycerophosphate (didodecanoyl, n-C12:0) [cytosol] -> ADP [cytosol] + H+ [cytosol] + Phosphate [cytosol] + Phosphatidylglycerophosphate (didodecanoyl, n-C12:0) [periplasm]
   Genes: WP_044407627.1 or WP_044409402.1 or WP_044413241.1

98. Phosphatidylglycerophosphate transport via ABC system (n-C14:0, periplasm)
   ATP [cytosol] + H2O [cytosol] + Phosphatidylglycerophosphate (ditetradecanoyl, n-C14:0) [cytosol] -> ADP [cytosol] + H+ [cytosol] + Phosphate [cytosol] + Phosphatidylglycerophosphate (ditetradecanoyl, n-C14:0) [periplasm]
   Genes: WP_044407627.1 or WP_044413241.1

99. Phosphatidylglycerophosphate transport via ABC system (n-C14:1, periplasm)
   ATP [cytosol] + H2O [cytosol] + Phosphatidylglycerophosphate (ditetradec-7-enoyl, n-C14:1) [cytosol] -> ADP [cytosol] + H+ [cytosol] + Phosphate [cytosol] + Phosphatidylglycerophosphate (ditetradec-7-enoyl, n-C14:1) [periplasm]
   Genes: WP_044407627.1 or WP_044413241.1

100. Phosphatidylglycerophosphate transport via ABC system (n-C16:0, periplasm)
   ATP [cytosol] + H2O [cytosol] + Phosphatidylglycerophosphate (dihexadecanoyl, n-C16:0) [cytosol] -> ADP [cytosol] + H+ [cytosol] + Phosphate [cytosol] + Phosphatidylglycerophosphate (dihexadecanoyl, n-C16:0) [periplasm]
   Genes: WP_044407627.1 or WP_044409402.1 or WP_044413241.1

101. Phosphatidylglycerophosphate transport via ABC system (n-C16:1, periplasm)
   ATP [cytosol] + H2O [cytosol] + Phosphatidylglycerophosphate (dihexadec-9-enoyl, n-C16:1) [cytosol] -> ADP [cytosol] + H+ [cytosol] + Phosphate [cytosol] + Phosphatidylglycerophosphate (dihexadec-9-enoyl, n-C16:1) [periplasm]
   Genes: WP_044407627.1 or WP_044409402.1 or WP_044413241.1

102. Phosphatidylglycerophosphate transport via ABC system (n-C18:0, periplasm)
   ATP [cytosol] + H2O [cytosol] + Phosphatidylglycerophosphate (dioctadecanoyl, n-C18:0) [cytosol] -> ADP [cytosol] + H+ [cytosol] + Phosphate [cytosol] + Phosphatidylglycerophosphate (dioctadecanoyl, n-C18:0) [periplasm]
   Genes: WP_044407627.1 or WP_044409402.1 or WP_044413241.1

103. Phosphatidylglycerophosphate transport via ABC system (n-C18:1, periplasm)
   ATP [cytosol] + H2O [cytosol] + Phosphatidylglycerophosphate (dioctadec-11-enoyl, n-C18:1) [cytosol] -> ADP [cytosol] + H+ [cytosol] + Phosphate [cytosol] + Phosphatidylglycerophosphate (dioctadec-11-enoyl, n-C18:1) [periplasm]
   Genes: WP_044407627.1 or WP_044409402.1 or WP_044413241.1

104. Inorganic diphosphatase (one proton translocation) (periplasm), EC 3.6.1.1
   H2O [cytosol] + Diphosphate [cytosol] -> 2 Phosphate [cytosol] + H+ [periplasm]
   Genes: WP_044404681.1

105. Na+/Propionate symporter (periplasm)
   Sodium [periplasm] + Propionate (n-C3:0) [periplasm] -> Sodium [cytosol] + Propionate (n-C3:0) [cytosol]

106. 3-phenylpropionate transport via proton symport, reversible (periplasm)
   H+ [periplasm] + Phenylpropanoate [periplasm] <-> H+ [cytosol] + Phenylpropanoate [cytosol]
   Genes: WP_044407101.1

107. L-proline transport via ABC system (periplasm)
   ATP [cytosol] + H2O [cytosol] + L-Proline [periplasm] -> ADP [cytosol] + H+ [cytosol] + Phosphate [cytosol] + L-Proline [cytosol]
   Genes: WP_044417954.1 and WP_044417956.1 and WP_044417958.1 and WP_044417962.1

108. L-proline reversible transport via proton symport (periplasm)
   H+ [periplasm] + L-Proline [periplasm] <-> H+ [cytosol] + L-Proline [cytosol]
   Genes: WP_044416617.1

109. L-Prolinylglycine (Pro-Gly) transport via ABC system (periplasm)
   ATP [cytosol] + H2O [cytosol] + L-Prolinylglycine [periplasm] -> ADP [cytosol] + H+ [cytosol] + Phosphate [cytosol] + L-Prolinylglycine [cytosol]
   Genes: (WP_044407967.1 and WP_044411765.1 and WP_044416507.1 and WP_044416509.1 and WP_080901209.1) or (WP_044407967.1 and WP_044413851.1 and WP_044415739.1 and WP_044416509.1 and WP_080901209.1) or (WP_044411765.1 and WP_044415739.1 and WP_044415745.1 and WP_044416509.1 and WP_080901209.1) or (WP_044411765.1 and WP_044415745.1 and WP_044416507.1 and WP_044416509.1 and WP_080901209.1)

110. Putrescine transport via ABC system (periplasm), EC 3.6.3.31
   ATP [cytosol] + H2O [cytosol] + Putrescine [periplasm] -> ADP [cytosol] + H+ [cytosol] + Phosphate [cytosol] + Putrescine [cytosol]
   Genes: WP_044414642.1 or (WP_044407587.1 and WP_044408591.1 and WP_044408594.1 and WP_044408596.1) or (WP_044408591.1 and WP_044408594.1 and WP_044408596.1 and WP_044417924.1)

111. D-ribose transport via ABC system (periplasm), EC 3.6.3.17
   ATP [cytosol] + H2O [cytosol] + D-Ribose [periplasm] -> ADP [cytosol] + H+ [cytosol] + Phosphate [cytosol] + D-Ribose [cytosol]
   Genes: WP_052628838.1

112. Shikimate transport in via proton symport (periplasm)
   H+ [periplasm] + Shikimate [periplasm] -> H+ [cytosol] + Shikimate [cytosol]
   Genes: WP_044414502.1

113. Sulfite transport via ABC system (periplasm)
   ATP [cytosol] + H2O [cytosol] + Sulfite [periplasm] -> ADP [cytosol] + H+ [cytosol] + Phosphate [cytosol] + Sulfite [cytosol]
   Genes: WP_044414576.1 and WP_044414577.1 and WP_044414578.1 and WP_044414583.1

114. Spermidine transport out via proton antiport (periplasm)
   Spermidine [cytosol] + H+ [periplasm] -> H+ [cytosol] + Spermidine [periplasm]
   Genes: WP_044412394.1 and WP_044415625.1

115. Sulfoacetate transport via ABC system (periplasm)
   ATP [cytosol] + H2O [cytosol] + Sulfoacetate [periplasm] -> ADP [cytosol] + H+ [cytosol] + Phosphate [cytosol] + Sulfoacetate [cytosol]
   Genes: WP_044404133.1 and WP_044408189.1 and WP_044408192.1

116. D Tartrate facilitated transport periplasm
   D-tartrate [periplasm] <-> D-tartrate [cytosol]

117. Taurine transport via ABC system (periplasm), EC 3.6.3.36
   ATP [cytosol] + H2O [cytosol] + Taurine [periplasm] -> ADP [cytosol] + H+ [cytosol] + Phosphate [cytosol] + Taurine [cytosol]
   Genes: (WP_044404133.1 and WP_044408189.1 and WP_044408192.1) or (WP_044404136.1 and WP_044414476.1 and WP_080900821.1)

118. Thymidine transport in via proton symport (periplasm)
   H+ [periplasm] + Thymidine [periplasm] <-> H+ [cytosol] + Thymidine [cytosol]

119. L-threonine transport via ABC system (periplasm)
   ATP [cytosol] + H2O [cytosol] + L-Threonine [periplasm] -> ADP [cytosol] + H+ [cytosol] + Phosphate [cytosol] + L-Threonine [cytosol]
   Genes: (WP_044405447.1 and WP_044405450.1 and WP_044405453.1 and WP_044405456.1 and WP_080900845.1) or (WP_044405447.1 and WP_044405450.1 and WP_044405453.1 and WP_044414632.1 and WP_080900845.1) or (WP_044405447.1 and WP_044405450.1 and WP_044405453.1 and WP_044417842.1 and WP_080900845.1)

120. L-tyrosine reversible transport via proton symport (periplasm)
   H+ [periplasm] + L-Tyrosine [periplasm] <-> H+ [cytosol] + L-Tyrosine [cytosol]
   Genes: WP_044414664.1

121. UHBZ1t LPAREN pp RPAREN
   H+ [periplasm] + 4-Hydroxybenzoate [periplasm] <-> 4-Hydroxybenzoate [cytosol] + H+ [cytosol]
   Genes: WP_044407261.1

122. Urea transport via facilitate diffusion (periplasm)
   Urea [periplasm] <-> Urea [cytosol]

123. Uridine transport in via proton symport (periplasm)
   H+ [periplasm] + Uridine [periplasm] <-> H+ [cytosol] + Uridine [cytosol]

124. L-valine transport via ABC system (periplasm)
   ATP [cytosol] + H2O [cytosol] + L-Valine [periplasm] -> ADP [cytosol] + H+ [cytosol] + Phosphate [cytosol] + L-Valine [cytosol]
   Genes: (WP_044417954.1 and WP_044417956.1 and WP_044417958.1 and WP_044417962.1) or (WP_044405010.1 and WP_044405447.1 and WP_044405453.1 and WP_044405456.1 and WP_044405459.1) or (WP_044405447.1 and WP_044405450.1 and WP_044405453.1 and WP_044405456.1 and WP_080900845.1) or (WP_044405447.1 and WP_044405450.1 and WP_044405453.1 and WP_044414632.1 and WP_080900845.1) or (WP_044405447.1 and WP_044405450.1 and WP_044405453.1 and WP_044417842.1 and WP_080900845.1) or (WP_044414630.1 and WP_044414979.1 and WP_044414981.1 and WP_044417838.1 and WP_080900846.1)

125. Vanillateproton symport transport
   H+ [periplasm] + Vanillate [periplasm] <-> H+ [cytosol] + Vanillate [cytosol]
   Genes: WP_044405929.1

126. Vanillinproton symport transport
   H+ [periplasm] + Vanillin [periplasm] <-> H+ [cytosol] + Vanillin [cytosol]
   Genes: WP_044405929.1

127. L-arabinose transport via proton symport (periplasm)
   L-Arabinose [periplasm] + H+ [periplasm] <-> L-Arabinose [cytosol] + H+ [cytosol]

128. L-arabinose transport via proton antiport (periplasm)
   L-Arabinose [cytosol] + H+ [periplasm] -> H+ [cytosol] + L-Arabinose [periplasm]
   Genes: WP_044415722.1

129. Arsenate reversible transport via symport (periplasm)
   H+ [periplasm] + Arsenate [periplasm] <-> Arsenate [cytosol] + H+ [cytosol]
   Genes: WP_044412397.1

130. Arsenate transporter via sodium antiport (periplasm)
   Arsenate [cytosol] + Sodium [periplasm] -> Sodium [cytosol] + Arsenate [periplasm]
   Genes: WP_044415730.1

131. L-cysteine uptake via ABC system (periplasm), EC 3.6.3.21
   ATP [cytosol] + H2O [cytosol] + L-Cysteine [periplasm] -> ADP [cytosol] + L-Cysteine [cytosol] + H+ [cytosol] + Phosphate [cytosol]

132. L-cysteine export via facilitated transport
   L-Cysteine [cytosol] -> L-Cysteine [periplasm]
   Genes: WP_044410133.1 or WP_044417681.1

133. Formate transport via proton symport (uptake only, periplasm)
   Formate [periplasm] + H+ [periplasm] -> Formate [cytosol] + H+ [cytosol]
   Genes: WP_044410463.1

134. Formate transport via diffusion (cytoplasm to periplasm)
   Formate [cytosol] -> Formate [periplasm]
   Genes: WP_044410463.1

135. Oxalate:Formate antiporter (periplasm)
   Formate [cytosol] + Oxalate [periplasm] <-> Oxalate [cytosol] + Formate [periplasm]
   Genes: WP_044411918.1

136. Glutathione export via ABC system (cytoplasm to periplasm)
   ATP [cytosol] + Reduced glutathione [cytosol] + H2O [cytosol] -> ADP [cytosol] + H+ [cytosol] + Phosphate [cytosol] + Reduced glutathione [periplasm]

137. Reduced glutathione via ABC system (periplasm)
   ATP [cytosol] + H2O [cytosol] + Reduced glutathione [periplasm] -> ADP [cytosol] + Reduced glutathione [cytosol] + H+ [cytosol] + Phosphate [cytosol]
   Genes: WP_044413197.1 and WP_044413793.1 and WP_044415552.1 and WP_044417759.1

138. Indole transport via proton symport, irreversible (periplasm)
   H+ [cytosol] + Indole [cytosol] -> H+ [periplasm] + Indole [periplasm]
   Genes: WP_044408834.1 or WP_044419052.1 or (WP_044410324.1 and WP_044419052.1) or (WP_044410324.1 and WP_044414867.1 and WP_044419052.1)

139. Indole transport via proton symport, reversible (periplasm)
   H+ [periplasm] + Indole [periplasm] <-> H+ [cytosol] + Indole [cytosol]

140. Lactose transport via proton aniport (periplasm)
   Lactose [cytosol] + H+ [periplasm] -> H+ [cytosol] + Lactose [periplasm]
   Genes: WP_044415722.1

141. Lactose transport via proton symport (periplasm)
   H+ [periplasm] + Lactose [periplasm] <-> H+ [cytosol] + Lactose [cytosol]

142. Melibiose transport in via symport (periplasm)
   H+ [periplasm] + Melibiose [periplasm] -> H+ [cytosol] + Melibiose [cytosol]

143. Melibiose transport in via antiport (periplasm)
   Melibiose [cytosol] + H+ [periplasm] -> H+ [cytosol] + Melibiose [periplasm]
   Genes: WP_044415722.1

144. Succinate transport via proton symport (2 H) (periplasm)
   2 H+ [periplasm] + Succinate [periplasm] -> 2 H+ [cytosol] + Succinate [cytosol]
   Genes: WP_044414401.1

145. Succinate transport out via proton antiport (periplasm)
   Succinate [cytosol] + H+ [periplasm] -> H+ [cytosol] + Succinate [periplasm]

Genes: WP_044409217.1, WP_052628996.1, WP_080901062.1, WP_044418999.1, WP_044414401.1, WP_044407967.1, WP_044409220.1, WP_044411761.1, WP_044411764.1, WP_044415743.1, WP_044411765.1, WP_044416507.1, WP_044416509.1, WP_080901209.1, WP_044413851.1, WP_044415739.1, WP_044415745.1, WP_044415722.1, WP_044417954.1, WP_044417956.1, WP_044417958.1, WP_044417962.1, WP_044415730.1, WP_044406067.1, WP_044412397.1, WP_044411627.1, WP_044411630.1, WP_044411645.1, WP_052628936.1, WP_044404133.1, WP_044408189.1, WP_044408192.1, WP_044407876.1, WP_044414997.1, WP_080900799.1, WP_044416617.1, WP_044414576.1, WP_044414577.1, WP_044414578.1, WP_044414583.1, WP_044410133.1, WP_044417681.1, WP_044404136.1, WP_044414476.1, WP_080900821.1, WP_044412350.1, WP_044411412.1, WP_044410463.1, WP_044405380.1, WP_044405382.1, WP_044405384.1, WP_044416145.1, WP_044412873.1, WP_044414698.1, WP_044406646.1, WP_044413197.1, WP_044413793.1, WP_044415552.1, WP_044417759.1, WP_044411472.1, WP_044405010.1, WP_044405447.1, WP_044405453.1, WP_044405456.1, WP_044405459.1, WP_044405450.1, WP_080900845.1, WP_044414632.1, WP_044417842.1, WP_044414630.1, WP_044414979.1, WP_044414981.1, WP_044417838.1, WP_080900846.1, WP_044408834.1, WP_044419052.1, WP_044410324.1, WP_044414867.1, WP_044407627.1, WP_044413241.1, WP_044413865.1, WP_044405588.1, WP_044419100.1, WP_044417884.1, WP_044409121.1, WP_044411918.1, WP_044409402.1, WP_044404681.1, WP_044407101.1, WP_044414642.1, WP_044407587.1, WP_044408591.1, WP_044408594.1, WP_044408596.1, WP_044417924.1, WP_052628838.1, WP_044414502.1, WP_044412394.1, WP_044415625.1, WP_044414664.1, WP_044407261.1, WP_044405929.1